# Aminoacyl-tRNA biosynthesis - Leishmania braziliensis
KEGG pathway lbz00970
Organism: Leishmania braziliensis (Eukaryotes > Protists > Euglenozoa > Kinetoplasts)
Genes are placed on KEGG's reference pathway by orthology. The organism may not use every step.
Class: Genetic Information Processing > Translation

Reactions:
* L-Tyrosine => L-Tyrosyl-tRNA(Tyr). ATP + L-Tyrosine + tRNA(Tyr) <=> AMP + Diphosphate + L-Tyrosyl-tRNA(Tyr) (R02918, EC 6.1.1.1). Catalysed by tyrosyl-tRNA synthetase: LBRM_14_1560.
* L-Alanine => L-Alanyl-tRNA. ATP + L-Alanine + tRNA(Ala) <=> AMP + Diphosphate + L-Alanyl-tRNA (R03038, EC 6.1.1.7). Catalysed by alanyl-tRNA synthetase: LBRM_22_1440.
* L-Arginine => L-Arginyl-tRNA(Arg). ATP + L-Arginine + tRNA(Arg) <=> AMP + Diphosphate + L-Arginyl-tRNA(Arg) (R03646, EC 6.1.1.19). Catalysed by arginyl-tRNA synthetase: LBRM_27_1450.
* L-Asparagine => L-Asparaginyl-tRNA(Asn). ATP + L-Asparagine + tRNA(Asn) <=> AMP + Diphosphate + L-Asparaginyl-tRNA(Asn) (R03648, EC 6.1.1.22). Catalysed by asparaginyl-tRNA synthetase: LBRM_20_1840.
* L-Cysteine => L-Cysteinyl-tRNA(Cys). ATP + L-Cysteine + tRNA(Cys) <=> AMP + Diphosphate + L-Cysteinyl-tRNA(Cys) (R03650, EC 6.1.1.16). Catalysed by cysteinyl-tRNA synthetase: LBRM_12_0270.
* L-Glutamine => Glutaminyl-tRNA. ATP + L-Glutamine + tRNA(Gln) <=> AMP + Diphosphate + Glutaminyl-tRNA (R03652, EC 6.1.1.18). Catalysed by glutaminyl-tRNA synthetase: LBRM_15_1430.
* Glycine => Glycyl-tRNA(Gly). ATP + Glycine + tRNA(Gly) <=> AMP + Diphosphate + Glycyl-tRNA(Gly) (R03654, EC 6.1.1.14). Catalysed by glycyl-tRNA synthetase: LBRM_35_4070.
* L-Histidine => L-Histidyl-tRNA(His). ATP + L-Histidine + tRNA(His) <=> AMP + Diphosphate + L-Histidyl-tRNA(His) (R03655, EC 6.1.1.21). Catalysed by histidyl-tRNA synthetase: LBRM_30_0710.
* L-Isoleucine => L-Isoleucyl-tRNA(Ile). ATP + L-Isoleucine + tRNA(Ile) <=> AMP + Diphosphate + L-Isoleucyl-tRNA(Ile) (R03656, EC 6.1.1.5). Catalysed by isoleucyl-tRNA synthetase: LBRM_35_5900.
* L-Leucine => L-Leucyl-tRNA. ATP + L-Leucine + tRNA(Leu) <=> AMP + Diphosphate + L-Leucyl-tRNA (R03657, EC 6.1.1.4). Catalysed by leucyl-tRNA synthetase: LBRM_13_0900.
* L-Lysine => L-Lysyl-tRNA. ATP + L-Lysine + tRNA(Lys) <=> AMP + Diphosphate + L-Lysyl-tRNA (R03658, EC 6.1.1.6). Catalysed by lysyl-tRNA synthetase, class II: LBRM_15_0260, LBRM_30_0140.
* L-Methionine => L-Methionyl-tRNA. ATP + L-Methionine + tRNA(Met) <=> AMP + Diphosphate + L-Methionyl-tRNA (R03659, EC 6.1.1.10). Catalysed by methionyl-tRNA synthetase: LBRM_21_0900.
* L-Methionyl-tRNA + 10-Formyltetrahydrofolate <=> Tetrahydrofolate + N-Formylmethionyl-tRNA (R03940, EC 2.1.2.9). Catalysed by methionyl-tRNA formyltransferase: LBRM_32_2460.
* L-Phenylalanine => L-Phenylalanyl-tRNA(Phe). ATP + L-Phenylalanine + tRNA(Phe) <=> AMP + Diphosphate + L-Phenylalanyl-tRNA(Phe) (R03660, EC 6.1.1.20). Catalysed by phenylalanyl-tRNA synthetase alpha chain: LBRM_32_0960; phenylalanyl-tRNA synthetase beta chain: LBRM_19_1320.
* L-Proline => L-Prolyl-tRNA(Pro). ATP + L-Proline + tRNA(Pro) <=> AMP + Diphosphate + L-Prolyl-tRNA(Pro) (R03661, EC 6.1.1.15). Catalysed by prolyl-tRNA synthetase: LBRM_18_1310.
* L-Serine => L-Seryl-tRNA(Ser). ATP + L-Serine + tRNA(Ser) <=> AMP + Diphosphate + L-Seryl-tRNA(Ser) (R03662, EC 6.1.1.11). Catalysed by seryl-tRNA synthetase: LBRM_19_0220.
* L-Threonine => L-Threonyl-tRNA(Thr). ATP + L-Threonine + tRNA(Thr) <=> AMP + Diphosphate + L-Threonyl-tRNA(Thr) (R03663, EC 6.1.1.3). Catalysed by threonyl-tRNA synthetase: LBRM_34_1330.
* L-Tryptophan => L-Tryptophanyl-tRNA(Trp). ATP + L-Tryptophan + tRNA(Trp) <=> AMP + Diphosphate + L-Tryptophanyl-tRNA(Trp) (R03664, EC 6.1.1.2). Catalysed by tryptophanyl-tRNA synthetase: LBRM_23_0330, LBRM_29_0070.
* L-Valine => L-Valyl-tRNA(Val). ATP + L-Valine + tRNA(Val) <=> AMP + Diphosphate + L-Valyl-tRNA(Val) (R03665, EC 6.1.1.9). Catalysed by valyl-tRNA synthetase: LBRM_30_3120.
* L-Aspartate => L-Aspartyl-tRNA(Asp). tRNA(Asp) + L-Aspartate + ATP <=> L-Aspartyl-tRNA(Asp) + Diphosphate + AMP (R05577, EC 6.1.1.12). Catalysed by aspartyl-tRNA synthetase: LBRM_21_1130; aspartyl-tRNA synthetase: LBRM_30_0540.
* L-Glutamate => L-Glutamyl-tRNA(Glu). tRNA(Glu) + L-Glutamate + ATP <=> L-Glutamyl-tRNA(Glu) + Diphosphate + AMP (R05578, EC 6.1.1.17). Catalysed by glutamyl-tRNA synthetase: LBRM_30_3280.
* L-Serine => L-Seryl-tRNA(Sec). ATP + L-Serine + tRNA(Sec) <=> AMP + Diphosphate + L-Seryl-tRNA(Sec) (R08218, EC 6.1.1.11). Catalysed by seryl-tRNA synthetase: LBRM_19_0220.
* O-Phosphoseryl-tRNA(Sec) => L-Selenocysteinyl-tRNA(Sec). O-Phosphoseryl-tRNA(Sec) + Selenophosphoric acid + H2O <=> L-Selenocysteinyl-tRNA(Sec) + 2 Orthophosphate (R08224, EC 2.9.1.2). Catalysed by O-phospho-L-seryl-tRNASec:L-selenocysteinyl-tRNA synthase: LBRM_09_1000.

Other genes on the map:
* LBRM_11_tRNA2: tRNA-Ala [K14218]
* LBRM_17_tRNA3: tRNA-Ala [K14218]
* LBRM_31_tRNA1: tRNA-Ala [K14218]
* LBRM_33_tRNA3: tRNA-Ala [K14218]
* LBRM_05_tRNA1: tRNA-Arg [K14219]
* LBRM_09_tRNA6: tRNA-Arg [K14219]
* LBRM_11_tRNA5: tRNA-Arg [K14219]
* LBRM_23_tRNA4: tRNA-Arg [K14219]
* LBRM_23_tRNA7: tRNA-Arg [K14219]
* LBRM_33_tRNA1: tRNA-Arg [K14219]
* LBRM_33_tRNA2: tRNA-Arg [K14219]
* LBRM_10_tRNA2: tRNA-Asn [K14220]
* LBRM_20_1_tRNA10: tRNA-Asn [K14220]
* LBRM_20_1_tRNA6: tRNA-Asn [K14220]
* LBRM_15_tRNA1: tRNA-Asp [K14221]
* LBRM_17_tRNA1: tRNA-Asp [K14221]
* LBRM_24_tRNA5: tRNA-Asp [K14221]
* LBRM_35_tRNA3: tRNA-Cys [K14222]
* LBRM_16_tRNA1: tRNA-Gln [K14223]
* LBRM_23_tRNA3: tRNA-Gln [K14223]
* LBRM_24_tRNA2: tRNA-Gln [K14223]
* LBRM_09_tRNA5: tRNA-Glu [K14224]
* LBRM_15_tRNA2: tRNA-Glu [K14224]
* LBRM_31_tRNA3: tRNA-Glu [K14224]
* LBRM_11_tRNA3: tRNA-Gly [K14225]
* LBRM_23_tRNA9: tRNA-Gly [K14225]
* LBRM_31_tRNA2: tRNA-Gly [K14225]
* LBRM_35_tRNA2: tRNA-Gly [K14225]
* LBRM_09_tRNA4: tRNA-His [K14226]
* LBRM_20_1_tRNA2: tRNA-Ile [K14227]
* LBRM_23_tRNA1: tRNA-Ile [K14227]
* LBRM_24_tRNA4: tRNA-Ile [K14227]
* LBRM_09_tRNA2: tRNA-Leu [K14228]
* LBRM_11_tRNA1: tRNA-Leu [K14228]
* LBRM_20_1_tRNA4: tRNA-Leu [K14228]
* LBRM_23_tRNA5: tRNA-Leu [K14228]
* LBRM_24_tRNA3: tRNA-Leu [K14228]
* LBRM_35_tRNA4: tRNA-Leu [K14228]
* LBRM_10_tRNA1: tRNA-Lys [K14229]
* LBRM_21_tRNA4: tRNA-Lys [K14229]
* LBRM_23_tRNA8: tRNA-Lys [K14229]
* LBRM_33_tRNA4: tRNA-Lys [K14229]
* LBRM_09_tRNA1: tRNA-Met [K14230]
* LBRM_11_tRNA4: tRNA-Met [K14230]
* LBRM_20_1_tRNA3: tRNA-Met [K14230]
* LBRM_35_tRNA5: tRNA-Met [K14230]
* LBRM_31_tRNA4: tRNA-Phe [K14231]
* LBRM_20_1_tRNA7: tRNA-Pro [K14232]
* LBRM_21_tRNA2: tRNA-Pro [K14232]
* LBRM_24_tRNA1: tRNA-Pro [K14232]
* LBRM_35_tRNA6: tRNA-Pro [K14232]
* LBRM_17_tRNA2: tRNA-Ser [K14233]
* LBRM_20_1_tRNA5: tRNA-Ser [K14233]
* LBRM_21_tRNA1: tRNA-Ser [K14233]
* LBRM_31_tRNA5: tRNA-Ser [K14233]
* LBRM_20_1_tRNA8: tRNA-Thr [K14234]
* LBRM_23_tRNA6: tRNA-Thr [K14234]
* LBRM_30_tRNA1: tRNA-Thr [K14234]
* LBRM_23_tRNA10: tRNA-Trp [K14235]
* LBRM_20_1_tRNA9: tRNA-Tyr [K14236]
* LBRM_09_tRNA3: tRNA-Val [K14237]
* LBRM_20_1_tRNA1: tRNA-Val [K14237]
* LBRM_21_tRNA3: tRNA-Val [K14237]
* LBRM_23_tRNA2: tRNA-Val [K14237]

Compounds on the reference map, across all species:
L-Glutamate; Glycine; L-Alanine; L-Lysine; L-Aspartate; L-Arginine; L-Glutamine; L-Serine; L-Methionine; L-Tryptophan; L-Phenylalanine; L-Tyrosine; L-Cysteine; Tetrahydrofolate; L-Leucine; L-Histidine; L-Proline; L-Asparagine; L-Valine; L-Threonine; 10-Formyltetrahydrofolate; L-Isoleucine; L-Alanyl-tRNA; O-Phospho-L-serine; L-Lysyl-tRNA; L-Leucyl-tRNA; L-Arginyl-tRNA(Arg); Glutaminyl-tRNA; Glycyl-tRNA(Gly); L-Methionyl-tRNA; L-Seryl-tRNA(Ser); L-Valyl-tRNA(Val); L-Prolyl-tRNA(Pro); L-Tyrosyl-tRNA(Tyr); L-Aspartyl-tRNA(Asp); L-Glutamyl-tRNA(Glu); L-Histidyl-tRNA(His); L-Threonyl-tRNA(Thr); L-Cysteinyl-tRNA(Cys); L-Isoleucyl-tRNA(Ile); N-Formylmethionyl-tRNA; L-Asparaginyl-tRNA(Asn); L-Phenylalanyl-tRNA(Phe); L-Tryptophanyl-tRNA(Trp); L-Glutamyl-tRNA(Gln); L-Aspartyl-tRNA(Asn); L-Seryl-tRNA(Sec); L-Selenocysteinyl-tRNA(Sec); L-Pyrrolysine; O-Phosphoseryl-tRNA(Sec); O-Phosphoseryl-tRNA(Cys); L-Pyrrolysyl-tRNA(Pyl)

Related pathways:
* Alanine, aspartate and glutamate metabolism; Glycine, serine and threonine metabolism; Cysteine and methionine metabolism; Valine, leucine and isoleucine biosynthesis; Arginine and proline metabolism; Histidine metabolism; Tryptophan metabolism; Phenylalanine, tyrosine and tryptophan biosynthesis
